Pathway: Pyruvate metabolism - Microbacterium esteraromaticum
KEGG pathway mest00620
Organism: Microbacterium esteraromaticum (Prokaryotes > Bacteria > Actinomycetota > Microbacterium)
The steps and any description are KEGG's general ones. This genome's genes are matched to them by orthology.
Class: Metabolism > Carbohydrate metabolism

Pyruvate oxidation, pyruvate => acetyl-CoA (module M00307, complete in this genome)
(1) Pyruvate + Thiamin diphosphate => 2-(alpha-Hydroxyethyl)thiamine diphosphate. Pyruvate + Thiamin diphosphate <=> 2-(alpha-Hydroxyethyl)thiamine diphosphate + CO2 (R00014, EC 1.2.4.1). Catalysed by pyruvate dehydrogenase E1 component: PTQ19_02860, aceE (PTQ19_08370).
(2) 2-(alpha-Hydroxyethyl)thiamine diphosphate + Enzyme N6-(lipoyl)lysine <=> [Dihydrolipoyllysine-residue acetyltransferase] S-acetyldihydrolipoyllysine + Thiamin diphosphate (R03270, EC 1.2.4.1). Catalysed by pyruvate dehydrogenase E1 component: PTQ19_02860, aceE.
(3) [Dihydrolipoyllysine-residue acetyltransferase] S-acetyldihydrolipoyllysine <=> Acetyl-CoA + Enzyme N6-(dihydrolipoyl)lysine. Acetyl-CoA + Enzyme N6-(dihydrolipoyl)lysine <=> CoA + [Dihydrolipoyllysine-residue acetyltransferase] S-acetyldihydrolipoyllysine (R02569, EC 2.3.1.12). Catalysed by pyruvate dehydrogenase E2 component (dihydrolipoyllysine-residue acetyltransferase): sucB (PTQ19_08210).
Alternative to steps 1-3: Pyruvate => Acetyl-CoA. Pyruvate + CoA + NAD+ <=> Acetyl-CoA + CO2 + NADH + H+ (R00209, EC 1.2.1.104). Catalysed by pyruvate dehydrogenase E1 component: PTQ19_02860, aceE; dihydrolipoyl dehydrogenase: lpdA (PTQ19_08205), lpdA (PTQ19_09555); pyruvate dehydrogenase E2 component (dihydrolipoyllysine-residue acetyltransferase): sucB.
(4) Enzyme N6-(dihydrolipoyl)lysine <=> Enzyme N6-(lipoyl)lysine. Enzyme N6-(dihydrolipoyl)lysine + NAD+ <=> Enzyme N6-(lipoyl)lysine + NADH + H+ (R07618, EC 1.8.1.4). Catalysed by dihydrolipoyl dehydrogenase: lpdA.

Phosphate acetyltransferase-acetate kinase pathway, acetyl-CoA => acetate (module M00579, complete in this genome)
(1) Acetyl-CoA <=> Acetyl phosphate. Acetyl-CoA + Orthophosphate <=> CoA + Acetyl phosphate (R00230, EC 2.3.1.8). Catalysed by phosphate acetyltransferase: pta (PTQ19_12235).
(2) Acetyl phosphate <=> Acetate. ATP + Acetate <=> ADP + Acetyl phosphate (R00315, EC 2.7.2.1). Catalysed by acetate kinase: PTQ19_12230.

CAM (Crassulacean acid metabolism), dark (module M00168, complete in this genome)
(1) Phosphoenolpyruvate + CO2 => Oxaloacetate. Orthophosphate + Oxaloacetate <=> H2O + Phosphoenolpyruvate + CO2 (R00345, EC 4.1.1.31). Catalysed by phosphoenolpyruvate carboxylase: PTQ19_04285.
(2) Oxaloacetate <=> (S)-Malate. (S)-Malate + NAD+ <=> Oxaloacetate + NADH + H+ (R00342, EC 1.1.1.37). Catalysed by malate dehydrogenase: PTQ19_01900.

Further reactions
Pyruvate <=> Phosphoenolpyruvate. ATP + Pyruvate + H2O <=> AMP + Phosphoenolpyruvate + Orthophosphate (R00199, EC 2.7.9.2). Catalysed by pyruvate, water dikinase: ppsA (PTQ19_13695).
Phosphoenolpyruvate => Pyruvate. ATP + Pyruvate <=> ADP + Phosphoenolpyruvate (R00200, EC 2.7.1.40). Catalysed by pyruvate kinase: pyk (PTQ19_07635).
Acetate <=> Acetyl adenylate. ATP + Acetate <=> Diphosphate + Acetyl adenylate (R00316, EC 6.2.1.1). Catalysed by acetyl-CoA synthetase: acs (PTQ19_12140).
Acetyl adenylate <=> Acetyl-CoA. Acetyl adenylate + CoA <=> AMP + Acetyl-CoA (R00236, EC 6.2.1.1). Catalysed by acetyl-CoA synthetase: acs.
Acetyl-CoA => Acetoacetyl-CoA. 2 Acetyl-CoA <=> CoA + Acetoacetyl-CoA (R00238, EC 2.3.1.9). Catalysed by acetyl-CoA C-acetyltransferase: PTQ19_06220.
Acetyl-CoA => (S)-Malate. (S)-Malate + CoA <=> Acetyl-CoA + H2O + Glyoxylate (R00472, EC 2.3.3.9). Catalysed by malate synthase: PTQ19_00845, aceB (PTQ19_12435).
Pyruvate => Oxaloacetate. ATP + Pyruvate + HCO3- <=> ADP + Orthophosphate + Oxaloacetate (R00344, EC 6.4.1.1). Catalysed by pyruvate carboxylase: PTQ19_09530.
Acetyl-CoA => Malonyl-CoA. ATP + Acetyl-CoA + HCO3- <=> ADP + Orthophosphate + Malonyl-CoA (R00742, EC 6.4.1.2). Catalysed by acetyl-CoA/propionyl-CoA/long-chain acyl-CoA carboxylase, biotin carboxylase, biotin carboxyl carrier protein: PTQ19_10630.
Acetyl-CoA => alpha-Isopropylmalate. alpha-Isopropylmalate + CoA <=> Acetyl-CoA + 3-Methyl-2-oxobutanoic acid + H2O (R01213, EC 2.3.3.13). Catalysed by 2-isopropylmalate synthase: leuA (PTQ19_08790), PTQ19_14180.
Phosphoenolpyruvate => Pyruvate. Nucleoside triphosphate + Pyruvate <=> NDP + Phosphoenolpyruvate (R02320, EC 2.7.1.40). Catalysed by pyruvate kinase: pyk.
Oxaloacetate <=> Phosphoenolpyruvate. GTP + Oxaloacetate <=> GDP + Phosphoenolpyruvate + CO2 (R00431, EC 4.1.1.32). Catalysed by phosphoenolpyruvate carboxykinase (GTP): PTQ19_04155.
Oxaloacetate <=> Phosphoenolpyruvate. ITP + Oxaloacetate <=> IDP + Phosphoenolpyruvate + CO2 (R00726, EC 4.1.1.32). Catalysed by phosphoenolpyruvate carboxykinase (GTP): PTQ19_04155.
(S)-Malate <=> Fumarate. (S)-Malate <=> Fumarate + H2O (R01082, EC 4.2.1.2). Catalysed by fumarate hydratase, class II: PTQ19_04475.
(S)-Malate <=> Oxaloacetate. (S)-Malate + FAD <=> Oxaloacetate + FADH2 (R01257, EC 1.1.5.4). Catalysed by malate dehydrogenase (quinone): mqo (PTQ19_12190).
(S)-Lactate => Pyruvate. (S)-Lactate + 2 Ferricytochrome c <=> Pyruvate + 2 Ferrocytochrome c + 2 H+ (R00196, EC 1.1.2.3). Catalysed by L-lactate dehydrogenase (cytochrome): PTQ19_04175, PTQ19_12175.
(S)-Lactate => Acetate. (S)-Lactate + Oxygen <=> Acetate + CO2 + H2O (R00319, EC 1.13.12.4). Catalysed by lactate 2-monooxygenase: PTQ19_14255.
Acetaldehyde <=> Acetate. Acetaldehyde + NAD+ + H2O <=> Acetate + NADH + H+ (R00710, EC 1.2.1.3). Catalysed by aldehyde dehydrogenase (NAD+): PTQ19_09155.
Acetaldehyde <=> Acetate. Acetaldehyde + NADP+ + H2O <=> Acetate + NADPH + H+ (R00711, EC 1.2.1.-). Catalysed by aldehyde dehydrogenase: PTQ19_15230.
Ethanol <=> Acetaldehyde. Ethanol + NAD+ <=> Acetaldehyde + NADH + H+ (R00754, EC 1.1.1.1). Catalysed by alcohol dehydrogenase, propanol-preferring: adhP (PTQ19_15005), PTQ19_15215.

Compounds on the reference map, across all species
Pyruvate; Acetyl-CoA; Acetate; Oxaloacetate; Succinate; Formate; Thiamin diphosphate; Phosphoenolpyruvate; Malonyl-CoA; Acetaldehyde; Fumarate; (S)-Malate; (S)-Lactate; Acetyl phosphate; (R)-Lactate; Acetoacetyl-CoA; (S)-Lactaldehyde; Ethanol; Methylglyoxal; (R)-Lactaldehyde; (R)-2-Hydroxybutane-1,2,4-tricarboxylate; (R)-2-Ethylmalate; alpha-Isopropylmalate; Acetylenedicarboxylate; (R)-S-Lactoylglutathione; 2-Hydroxyethylenedicarboxylate; 2-(alpha-Hydroxyethyl)thiamine diphosphate; Acetyl adenylate; 2-Propylmalate; Enzyme N6-(lipoyl)lysine; Enzyme N6-(dihydrolipoyl)lysine; [Dihydrolipoyllysine-residue acetyltransferase] S-acetyldihydrolipoyllysine

Modules complete in this genome
Phosphate acetyltransferase-acetate kinase pathway, acetyl-CoA => acetate (M00579)
CAM (Crassulacean acid metabolism), dark (M00168)
Pyruvate oxidation, pyruvate => acetyl-CoA (M00307)

Related pathways
Glycolysis / Gluconeogenesis; Citrate cycle (TCA cycle); Fatty acid biosynthesis; Alanine, aspartate and glutamate metabolism; Glycine, serine and threonine metabolism; Valine, leucine and isoleucine biosynthesis; Lysine biosynthesis; Glyoxylate and dicarboxylate metabolism; Propanoate metabolism; Butanoate metabolism; Nicotinate and nicotinamide metabolism
